Organism: Hornefia butyriciproducens. Proteins placed by automatic annotation (unreviewed entries).

Member: thymidylate synthase (EC 2.1.1.45). Genes: thyA (FYJ64_03480, A0A6L5Y4F2)
  dUMP + (6R)-5,10-methylene-5,6,7,8-tetrahydrofolate = 7,8-dihydrofolate + dTMP [RHEA:12104]

Pathway: dTTP biosynthesis (pyrimidine metabolism) in Hornefia butyriciproducens.
